Organism: Cucumis sativus
Source: MapMan bin assignment (MapMan store resource 536)

Genes assigned to this bin (2):
- csav3_3g044060
- csav3_7g034960

MapMan bin: Vesicle trafficking > endocytic trafficking > ESCRT-mediated sorting > ESCRT-III complex > associated component VPS46/CHMP1
Identifier: 22.3.1.3.5
Parent bin: Vesicle trafficking > endocytic trafficking > ESCRT-mediated sorting > ESCRT-III complex
